Organism: Arabidopsis thaliana
Source: MapMan bin assignment (Mercator4 X4, Ensembl Plants 39)

Subgroup 1 (36):
AT1G76360, RIPK, ARSK1, APK2B, AT5G47070, AT2G28590, AT1G07870, AT5G03320, AT5G18610, CDG1, AT5G16500, AT1G26970, AT1G74490, AT3G09830, AT3G20530, AT3G02810, AT1G76370, AT4G17660, AT3G24790, CST, AT2G07180, APK2A, AT1G69790, PBL1, AT2G39110,
NAK, AT4G13190, BIK1, AT1G72540, AT3G28690, PK1B, APK1A, AT3G01300, AT1G61860, Kin3, AT5G35580

Subgroup 2 (1):
- AT1G24030 (Protein kinase superfamily protein)

MapMan bin: Protein modification > phosphorylation > TKL kinase superfamily > RLCK-VII kinase families
Identifier: 18.8.1.37
Parent bin: Protein modification > phosphorylation > TKL kinase superfamily
Child terms with annotated genes: Protein modification > phosphorylation > TKL kinase superfamily > RLCK-VII kinase families > RLCK-VIIa kinase (36); Protein modification > phosphorylation > TKL kinase superfamily > RLCK-VII kinase families > RLCK-VIIb kinase (1)
